Organism: Homo sapiens
Category: Metabolite Pathway / Drug Action

Description
Clozapine is an ethanolamine class H1 antihistamine used to treat insomnia and allergy symptoms such as hay fever and hives. It is also used with pyridoxine in the treatment of nausea and vomiting in pregnancy. H1-antihistamines interfere with the agonist action of histamine at the H1 receptor and are administered to attenuate inflammatory process in order to treat conditions such as allergic rhinitis, allergic conjunctivitis, and urticaria. Wakefulness is regulated by histamine in the tuberomammillary nucleus, a part of the hypothalamus. Histidine is decarboxylated into histamine in the neuron. Histamine is transported into synaptic vesicles by a monoamine transporter then released into the synapse. Normally histamine would activate the H1 histamine receptor on the post-synaptic neuron in the tuberomammillary nucleus. Clozapine inhibits the H1 histamine receptor, preventing the depolarization of the post-synaptic neuron. This prevents the wakefulness signal from being sent to the major areas of the brain, causing sleepiness.

Reactions among these elements
1. L-Histidine => Histamine + Carbon dioxide; catalysed by Histidine decarboxylase (HDC)

Proteins
Histamine H1 receptor (HRH1, P35367); Synaptic vesicular amine transporter (SLC18A2, Q05940); Voltage-dependent calcium channel subunit alpha-2/delta-1 (CACNA2D1, P54289); Voltage-dependent calcium channel subunit alpha-2/delta-2 (CACNA2D2, Q9NY47); Voltage-dependent N-type calcium channel subunit alpha-1B (CACNA1B, Q00975); Histidine decarboxylase (HDC, P19113)

Compounds and other labels in the diagram
Calcium; Carbon dioxide; Clozapine; Histamine; Inhibition; L-Histidine; Pyridoxal 5'-phosphate

References
PMID 29126136, PMID 17139284, PMID 17016423, PMID 15530639, PMID 2216786, PMID 1768863, PMID 1425659, PMID 8095030, PMID 8245983, PMID 7905859, PMID 8280179, PMID 8003029, PMID 7925364, PMID 1309651, PMID 15489334, PMID 8

Pathway: Clozapine H1 Antihistamine Neurological Sleep Action Pathway (SMP0145424, PW147093)